O-Antigen repeat unit biosynthesis - Erwinia pyrifoliae DSM 12163
KEGG pathway epr00542
Organism: Erwinia pyrifoliae DSM 12163 (Prokaryotes > Bacteria > Enterobacteria > Erwinia)
The steps and any description are KEGG's general ones. This genome's genes are matched to them by orthology.
Class: Metabolism > Glycan biosynthesis and metabolism

Genes
- wecA (EPYR_00194): UDP-GlcNAc:undecaprenylphosphate GlcNAc-1-phosphate transferase [K02851; EC 2.7.8.33, 2.7.8.35]
